Organism: Tatumella ptyseos ATCC 33301. Proteins placed by automatic annotation (unreviewed entries).

Sub-pathway: 1-deoxy-D-xylulose 5-phosphate from D-glyceraldehyde 3-phosphate and pyruvate
Step 1 of 1: 1-deoxy-D-xylulose-5-phosphate synthase (EC 2.2.1.7). Genes: dxs (GTPT_2992, A0A085JAT9)
  D-glyceraldehyde 3-phosphate + pyruvate + H(+) = 1-deoxy-D-xylulose 5-phosphate + CO2 [RHEA:12605]

Pathway: 1-deoxy-D-xylulose 5-phosphate biosynthesis (metabolic intermediate biosynthesis) in Tatumella ptyseos ATCC 33301.
